Organism: Microbacterium telephonicum. Proteins placed by automatic annotation (unreviewed entries).

Sub-pathway: 2-hydroxy-3-oxobutyl phosphate from D-ribulose 5-phosphate
Step 1 of 1: 3,4-dihydroxy-2-butanone-4-phosphate synthase (EC 4.1.99.12); GTP cyclohydrolase II (EC 3.5.4.25). Genes: ribA (C7474_2415, A0A498C504)
  D-ribulose 5-phosphate = (2S)-2-hydroxy-3-oxobutyl phosphate + formate + H(+) [RHEA:18457]
  GTP + 4 H2O = 2,5-diamino-6-hydroxy-4-(5-phosphoribosylamino)-pyrimidine + formate + 2 phosphate + 3 H(+) [RHEA:23704]

Sub-pathway: 5-amino-6-(D-ribitylamino)uracil from GTP
Step 2 of 4: diaminohydroxyphosphoribosylaminopyrimidine deaminase (EC 3.5.4.26); 5-amino-6-(5-phosphoribosylamino)uracil reductase (EC 1.1.1.193). Genes: C7474_2413 (A0A498BZY2)
  2,5-diamino-6-hydroxy-4-(5-phosphoribosylamino)-pyrimidine + H2O + H(+) = 5-amino-6-(5-phospho-D-ribosylamino)uracil + NH4(+) [RHEA:21868]
  5-amino-6-(5-phospho-D-ribitylamino)uracil + NADP(+) = 5-amino-6-(5-phospho-D-ribosylamino)uracil + NADPH + H(+) [RHEA:17845]

Sub-pathway: riboflavin from 2-hydroxy-3-oxobutyl phosphate and 5-amino-6-(D-ribitylamino)uracil
Step 1 of 2: 6,7-dimethyl-8-ribityllumazine synthase (EC 2.5.1.78). Genes: ribH (C7474_2416, A0A498BY61)
  (2S)-2-hydroxy-3-oxobutyl phosphate + 5-amino-6-(D-ribitylamino)uracil = 6,7-dimethyl-8-(1-D-ribityl)lumazine + phosphate + 2 H2O + H(+) [RHEA:26152]

Pathway: riboflavin biosynthesis (cofactor biosynthesis) in Microbacterium telephonicum.
